A KEGG organism pathway
Organism: Amycolatopsis rhabdoformis (Prokaryotes > Bacteria > Actinomycetota > Amycolatopsis)
The steps and any description are KEGG's general ones. This genome's genes are matched to them by orthology.
Only part of this genome's gene assignments is listed here.

Reaction sequence 1 (genes listed for only part of it)
(1) Palmitoyl-CoA => trans-Hexadec-2-enoyl-CoA. Palmitoyl-CoA + FAD <=> trans-Hexadec-2-enoyl-CoA + FADH2 (R01279, EC 1.3.3.6, 1.3.8.7). Catalysed by acyl-CoA oxidase: VSH64_29755; acyl-CoA dehydrogenase: VSH64_22170, VSH64_31815, VSH64_45930.
(2) trans-Hexadec-2-enoyl-CoA <=> (S)-3-Hydroxyhexadecanoyl-CoA. (S)-3-Hydroxyhexadecanoyl-CoA <=> trans-Hexadec-2-enoyl-CoA + H2O (R04738, EC 4.2.1.17). Catalysed by enoyl-CoA hydratase: VSH64_06600, VSH64_27500, VSH64_46215; 3-hydroxyacyl-CoA dehydrogenase / enoyl-CoA hydratase / 3-hydroxybutyryl-CoA epimerase: VSH64_28870.
(3) (S)-3-Hydroxyhexadecanoyl-CoA <=> 3-Oxopalmitoyl-CoA. (S)-3-Hydroxyhexadecanoyl-CoA + NAD+ <=> 3-Oxopalmitoyl-CoA + NADH + H+ (R04737, EC 1.1.1.35). Catalysed by 3-hydroxyacyl-CoA dehydrogenase / enoyl-CoA hydratase / 3-hydroxybutyryl-CoA epimerase: VSH64_28870.
(4) 3-Oxopalmitoyl-CoA <=> Tetradecanoyl-CoA + Acetyl-CoA. Tetradecanoyl-CoA + Acetyl-CoA <=> CoA + 3-Oxopalmitoyl-CoA (R03991, EC 2.3.1.16). Catalysed by acetyl-CoA acyltransferase: VSH64_02505.
(5) Tetradecanoyl-CoA => trans-Tetradec-2-enoyl-CoA. Tetradecanoyl-CoA + FAD <=> trans-Tetradec-2-enoyl-CoA + FADH2 (R03990, EC 1.3.3.6, 1.3.8.7). Catalysed by acyl-CoA oxidase: VSH64_29755; acyl-CoA dehydrogenase: VSH64_22170, VSH64_31815, VSH64_45930.
(6) trans-Tetradec-2-enoyl-CoA <=> (S)-3-Hydroxytetradecanoyl-CoA. (S)-3-Hydroxytetradecanoyl-CoA <=> trans-Tetradec-2-enoyl-CoA + H2O (R04740, EC 4.2.1.17). Catalysed by enoyl-CoA hydratase: VSH64_06600, VSH64_27500, VSH64_46215; 3-hydroxyacyl-CoA dehydrogenase / enoyl-CoA hydratase / 3-hydroxybutyryl-CoA epimerase: VSH64_28870.
(7) (S)-3-Hydroxytetradecanoyl-CoA <=> 3-Oxotetradecanoyl-CoA. (S)-3-Hydroxytetradecanoyl-CoA + NAD+ <=> 3-Oxotetradecanoyl-CoA + NADH (R04739, EC 1.1.1.35). Catalysed by 3-hydroxyacyl-CoA dehydrogenase / enoyl-CoA hydratase / 3-hydroxybutyryl-CoA epimerase: VSH64_28870.
(8) 3-Oxotetradecanoyl-CoA <=> Lauroyl-CoA + Acetyl-CoA. Lauroyl-CoA + Acetyl-CoA <=> CoA + 3-Oxotetradecanoyl-CoA (R03858, EC 2.3.1.16). Catalysed by acetyl-CoA acyltransferase: VSH64_02505.
(9) Lauroyl-CoA => 2-trans-Dodecenoyl-CoA. Lauroyl-CoA + FAD <=> 2-trans-Dodecenoyl-CoA + FADH2 (R03857, EC 1.3.3.6, 1.3.8.7). Catalysed by acyl-CoA oxidase: VSH64_29755; acyl-CoA dehydrogenase: VSH64_22170, VSH64_31815, VSH64_45930.
(10) 2-trans-Dodecenoyl-CoA <=> (S)-3-Hydroxydodecanoyl-CoA. (S)-3-Hydroxydodecanoyl-CoA <=> 2-trans-Dodecenoyl-CoA + H2O (R04170, EC 4.2.1.17). Catalysed by enoyl-CoA hydratase: VSH64_06600, VSH64_27500, VSH64_46215; 3-hydroxyacyl-CoA dehydrogenase / enoyl-CoA hydratase / 3-hydroxybutyryl-CoA epimerase: VSH64_28870.
(11) (S)-3-Hydroxydodecanoyl-CoA <=> 3-Oxododecanoyl-CoA. (S)-3-Hydroxydodecanoyl-CoA + NAD+ <=> 3-Oxododecanoyl-CoA + NADH + H+ (R04741, EC 1.1.1.35). Catalysed by 3-hydroxyacyl-CoA dehydrogenase / enoyl-CoA hydratase / 3-hydroxybutyryl-CoA epimerase: VSH64_28870.
(12) 3-Oxododecanoyl-CoA <=> Decanoyl-CoA + Acetyl-CoA. Decanoyl-CoA + Acetyl-CoA <=> CoA + 3-Oxododecanoyl-CoA (R04742, EC 2.3.1.16). Catalysed by acetyl-CoA acyltransferase: VSH64_02505.
(13) Decanoyl-CoA => trans-Dec-2-enoyl-CoA. Decanoyl-CoA + FAD <=> trans-Dec-2-enoyl-CoA + FADH2 (R04754, EC 1.3.3.6, 1.3.8.7). Catalysed by acyl-CoA oxidase: VSH64_29755; acyl-CoA dehydrogenase: VSH64_22170, VSH64_31815, VSH64_45930.
(14) trans-Dec-2-enoyl-CoA <=> (S)-Hydroxydecanoyl-CoA. (S)-Hydroxydecanoyl-CoA <=> trans-Dec-2-enoyl-CoA + H2O (R04744, EC 4.2.1.17). Catalysed by enoyl-CoA hydratase: VSH64_06600, VSH64_27500, VSH64_46215; 3-hydroxyacyl-CoA dehydrogenase / enoyl-CoA hydratase / 3-hydroxybutyryl-CoA epimerase: VSH64_28870.
(15) (S)-Hydroxydecanoyl-CoA <=> 3-Oxodecanoyl-CoA. Reaction R04743.
(16) 3-Oxodecanoyl-CoA <=> Octanoyl-CoA + Acetyl-CoA. Octanoyl-CoA + Acetyl-CoA <=> CoA + 3-Oxodecanoyl-CoA (R03778, EC 2.3.1.16). Catalysed by acetyl-CoA acyltransferase: VSH64_02505.
(17) Octanoyl-CoA => trans-Oct-2-enoyl-CoA. Octanoyl-CoA + FAD <=> trans-Oct-2-enoyl-CoA + FADH2 (R03777, EC 1.3.3.6, 1.3.8.7). Catalysed by acyl-CoA oxidase: VSH64_29755; acyl-CoA dehydrogenase: VSH64_22170, VSH64_31815, VSH64_45930.
(18) trans-Oct-2-enoyl-CoA <=> (S)-3-Hydroxyoctanoyl-CoA. (S)-3-Hydroxyoctanoyl-CoA <=> trans-Oct-2-enoyl-CoA + H2O (R04746, EC 4.2.1.17). Catalysed by enoyl-CoA hydratase: VSH64_06600, VSH64_27500, VSH64_46215; 3-hydroxyacyl-CoA dehydrogenase / enoyl-CoA hydratase / 3-hydroxybutyryl-CoA epimerase: VSH64_28870.
(19) (S)-3-Hydroxyoctanoyl-CoA <=> 3-Oxooctanoyl-CoA. (S)-3-Hydroxyoctanoyl-CoA + NAD+ <=> 3-Oxooctanoyl-CoA + NADH + H+ (R04745, EC 1.1.1.35). Catalysed by 3-hydroxyacyl-CoA dehydrogenase / enoyl-CoA hydratase / 3-hydroxybutyryl-CoA epimerase: VSH64_28870.
(20) 3-Oxooctanoyl-CoA <=> Hexanoyl-CoA + Acetyl-CoA. Hexanoyl-CoA + Acetyl-CoA <=> CoA + 3-Oxooctanoyl-CoA (R04747, EC 2.3.1.16). Catalysed by acetyl-CoA acyltransferase: VSH64_02505.
(21) Hexanoyl-CoA => trans-Hex-2-enoyl-CoA. Hexanoyl-CoA + FAD <=> trans-Hex-2-enoyl-CoA + FADH2 (R04751, EC 1.3.3.6, 1.3.8.7). Catalysed by acyl-CoA oxidase: VSH64_29755; acyl-CoA dehydrogenase: VSH64_22170, VSH64_31815, VSH64_45930.
(22) trans-Hex-2-enoyl-CoA <=> (S)-Hydroxyhexanoyl-CoA. (S)-Hydroxyhexanoyl-CoA <=> trans-Hex-2-enoyl-CoA + H2O (R04749, EC 4.2.1.17). Catalysed by enoyl-CoA hydratase: VSH64_06600, VSH64_27500, VSH64_46215; 3-hydroxyacyl-CoA dehydrogenase / enoyl-CoA hydratase / 3-hydroxybutyryl-CoA epimerase: VSH64_28870.
(23) (S)-Hydroxyhexanoyl-CoA <=> 3-Oxohexanoyl-CoA. (S)-Hydroxyhexanoyl-CoA + NAD+ <=> 3-Oxohexanoyl-CoA + NADH + H+ (R04748, EC 1.1.1.35). Catalysed by 3-hydroxyacyl-CoA dehydrogenase / enoyl-CoA hydratase / 3-hydroxybutyryl-CoA epimerase: VSH64_28870.
(24) 3-Oxohexanoyl-CoA <=> Butanoyl-CoA + Acetyl-CoA. Acetyl-CoA + Butanoyl-CoA <=> CoA + 3-Oxohexanoyl-CoA (R01177, EC 2.3.1.16, 2.3.1.9). Catalysed by acetyl-CoA C-acetyltransferase: VSH64_28875, VSH64_29875, VSH64_36320; acetyl-CoA acyltransferase: VSH64_02505.
(25) Butanoyl-CoA => Crotonoyl-CoA. Butanoyl-CoA + FAD <=> FADH2 + Crotonoyl-CoA (R01175, EC 1.3.3.6, 1.3.8.7). Catalysed by acyl-CoA oxidase: VSH64_29755; acyl-CoA dehydrogenase: VSH64_22170, VSH64_31815, VSH64_45930.
(26) Crotonoyl-CoA <=> (S)-3-Hydroxybutanoyl-CoA. (S)-3-Hydroxybutanoyl-CoA <=> Crotonoyl-CoA + H2O (R03026, EC 4.2.1.17). Catalysed by enoyl-CoA hydratase: VSH64_06600, VSH64_27500, VSH64_46215; 3-hydroxyacyl-CoA dehydrogenase / enoyl-CoA hydratase / 3-hydroxybutyryl-CoA epimerase: VSH64_28870.
(27) (S)-3-Hydroxybutanoyl-CoA <=> Acetoacetyl-CoA. (S)-3-Hydroxybutanoyl-CoA + NAD+ <=> Acetoacetyl-CoA + NADH + H+ (R01975, EC 1.1.1.35). Catalysed by 3-hydroxyacyl-CoA dehydrogenase / enoyl-CoA hydratase / 3-hydroxybutyryl-CoA epimerase: VSH64_28870.
(28) Acetoacetyl-CoA <=> Acetyl-CoA. 2 Acetyl-CoA <=> CoA + Acetoacetyl-CoA (R00238, EC 2.3.1.16, 2.3.1.9). Catalysed by acetyl-CoA C-acetyltransferase: VSH64_28875, VSH64_29875, VSH64_36320; acetyl-CoA acyltransferase: VSH64_02505.

Further reactions
(S)-3-Hydroxybutanoyl-CoA <=> (R)-3-Hydroxybutanoyl-CoA (R03276, EC 5.1.2.3). Catalysed by 3-hydroxyacyl-CoA dehydrogenase / enoyl-CoA hydratase / 3-hydroxybutyryl-CoA epimerase: VSH64_28870.
Glutaryl-CoA => Crotonoyl-CoA. Glutaryl-CoA + FAD <=> FADH2 + Crotonoyl-CoA + CO2 (R02487, EC 1.3.8.6). Catalysed by glutaryl-CoA dehydrogenase: VSH64_00535.
Primary alcohol <=> Aldehyde. Primary alcohol + NAD+ <=> Aldehyde + NADH + H+ (R00623, EC 1.1.1.1). Catalysed by alcohol dehydrogenase: VSH64_30900.
Aldehyde <=> Fatty acid. Aldehyde + NAD+ + H2O <=> Fatty acid + NADH + H+ (R00631, EC 1.2.1.3). Catalysed by aldehyde dehydrogenase (NAD+): VSH64_10590, VSH64_17150, VSH64_41945.
Oxidized rubredoxin => Reduced rubredoxin. 2 Reduced rubredoxin + NAD+ + H+ <=> 2 Oxidized rubredoxin + NADH (R02000, EC 1.18.1.3). Catalysed by 3-phenylpropionate/trans-cinnamate dioxygenase ferredoxin reductase component: VSH64_30510.

This pathway is Fatty acid degradation - Amycolatopsis rhabdoformis.
KEGG pathway arhd00071
Class: Metabolism > Lipid metabolism

Modules complete in this genome
beta-Oxidation (M00087)
